Organism: Homo sapiens

Predicted complexes listed under this subunit:
- PHF2, [this subunit] [hu.MAP3]

Subunit: VPS37A